Oxidative Phosphorylation in Yarrowia lipolytica CLIB122
Subsystem of iMK735 (YeastsModels), a genome-scale metabolic model of Yarrowia lipolytica CLIB122. It holds 17 reactions and 95 genes.

reaction | equation | compartment | EC | gene rule | PMID
ATPS3g: ATP synthase Golgi Apparatus | 3 H [cytosol] + ADP [Golgi_Apparatus] + Phosphate [Golgi_Apparatus] => ATP [Golgi_Apparatus] + 2 H [Golgi_Apparatus] + H2O [Golgi_Apparatus] | several | 3.6.3.14 | (YALI0A09900g) and (YALI0A11143g) and (YALI0B03982g) and (YALI0B06831g) and (YALI0B11913g) and (YALI0B21527g) and (YALI0D00583g) and (YALI0D11814g) and (YALI0D12584g) and (YALI0D17490g) and (YALI0D22022g) and (YALI0E08617g) and (YALI0E09933g) and (YALI0E11355g) and (YALI0E16192g) and (YALI0E27346g) and (YALI0E31471g) and (YALI0F02893g) and (YALI0F03179g and YALI0F04774g and YALI0F09405g and YALI0F15631g and YALI0F16181g and YALI0F20306g and YALI0F24475g and YALI0F31119g and atp8 [YalifMp12] and atp6 [YalifMp13] and atp9 [YalifMp17]) | -
ATPS3m: ATP synthase mitochondrial | 3 H [cytosol] + ADP [mitochondria] + Phosphate [mitochondria] => ATP [mitochondria] + 2 H [mitochondria] + H2O [mitochondria] | several | 3.6.3.14 | YALI0A09900p and YALI0A11143p and YALI0B03982p and YALI0B06831p and YALI0B11913p and YALI0B21527p and YALI0D00583p and YALI0D11814p and YALI0D12584p and YALI0D17490p and YALI0D22022p and YALI0E08617p and YALI0E09933p and YALI0E11355p and YALI0E16192p and YALI0E27346p and YALI0E31471p and YALI0F02893p and YALI0F03179p and YALI0F04774p and YALI0F09405p and YALI0F15631p and YALI0F16181p and YALI0F20306p and YALI0F24475p and YALI0F31119p and atp8 [YalifMp12] and atp6 [YalifMp13] and atp9 [YalifMp17] | -
ATPS3v: ATP synthase vacuole | 3 H [cytosol] + ADP [vacuole] + Phosphate [vacuole] => ATP [vacuole] + 2 H [vacuole] + H2O [vacuole] | several | 3.6.3.14 | YALI0A09900p and YALI0A11143p and YALI0B03982p and YALI0B06831p and YALI0B11913p and YALI0B21527p and YALI0D00583p and YALI0D11814p and YALI0D12584p and YALI0D17490p and YALI0D22022p and YALI0E08617p and YALI0E09933p and YALI0E11355p and YALI0E16192p and YALI0E27346p and YALI0E31471p and YALI0F02893p and YALI0F03179p and YALI0F04774p and YALI0F09405p and YALI0F15631p and YALI0F16181p and YALI0F20306p and YALI0F24475p and YALI0F31119p and atp8 [YalifMp12] and atp6 [YalifMp13] and atp9 [YalifMp17] | -
FDNG: formate dehydrogenase cytosolicmitochondrial | Formate [cytosol] + H [cytosol] + Ubiquinone 6 [mitochondria] => CO2 [cytosol] + Ubiquinol 6 [mitochondria] | several | 1.2.2.1 | - | -
FUM: fumarase | Fumarate + H2O <=> L Malate | cytosol | 4.2.1.2 | YALI0C06776g | -
MDH: malate dehydrogenase | L Malate + NAD+ <=> H + Nicotinamide adenine dinucleotide reduced + Oxaloacetate | cytosol | 1.1.1.37 | YALI0D16753g and YALI0E14190g | -
MDHp: malate dehydrogenase peroxisomal | L Malate + NAD+ <=> H + Nicotinamide adenine dinucleotide reduced + Oxaloacetate | peroxisome | 1.1.1.37 | YALI0E14190g | -
NADH2_u6cm: NADH dehydrogenase cytosolicmitochondrial | H [cytosol] + Nicotinamide adenine dinucleotide reduced [cytosol] + Ubiquinone 6 [mitochondria] => NAD+ [cytosol] + Ubiquinol 6 [mitochondria] | several | 1.6.99.3 | (YALI0B00792g) or (YALI0B20372g) or (YALI0D00737g) or (YALI0D05467g) or (YALI0E05599g) or (YALI0F00924g) or (YALI0F02123g) or (YALI0F06050g) or (YALI0F17248g) | -
NADH2_u6m: NADH dehydrogenase mitochondrial | H + Nicotinamide adenine dinucleotide reduced + Ubiquinone 6 => NAD+ + Ubiquinol 6 | mitochondria | 1.6.99.3 | (YALI0B00792g) or (YALI0B20372g) or (YALI0D00737g) or (YALI0D05467g) or (YALI0E05599g) or (YALI0F00924g) or (YALI0F02123g) or (YALI0F06050g) or (YALI0F17248g) | -
PPA: inorganic diphosphatase | H2O + Diphosphate => H + 2 Phosphate | cytosol | 3.6.1.1 | (YALI0C11803g) or (YALI0F13541g) | -
PPAm: inorganic diphosphatase | H2O + Diphosphate => H + 2 Phosphate | mitochondria | 3.6.1.1 | (YALI0C11803g) or (YALI0F13541g) | -
SUCD1m: succinate dehydrogenase | FAD + Succinate <=> FADH2 + Fumarate | mitochondria | 1.3.99.1 | (YALI0A14784g and YALI0E29667g and YALI0D11374g and YALI0D23397g) or (YALI0E29667g and YALI0D11374g and YALI0D23397g and YALI0A14784g) or (YALI0A14784g and YALI0D11374g and YALI0D23397g and YALI0E29667g) or (YALI0A14784g and YALI0D11374g and YALI0E29667g and YALI0D23397g) | -
FUMm: fumarase mitochondrial | Fumarate + H2O <=> L Malate | mitochondria | 4.2.1.2 | YALI0C06776g | -
MDHm: malate dehydrogenase mitochondrial | L Malate + NAD+ <=> H + Nicotinamide adenine dinucleotide reduced + Oxaloacetate | mitochondria | 1.1.1.37 | YALI0D16753g | -
SUCD3_u6m: succinate dehydrogenase ubiquinone 6 mitochondrial | FADH2 + Ubiquinone 6 <=> FAD + Ubiquinol 6 | mitochondria | 1.3.5.1 | (YALI0A14784g and YALI0E29667g and YALI0D11374g and YALI0D23397g) or (YALI0E29667g and YALI0D11374g and YALI0D23397g and YALI0A14784g) or (YALI0A14784g and YALI0D11374g and YALI0D23397g and YALI0E29667g) or (YALI0A14784g and YALI0D11374g and YALI0E29667g and YALI0D23397g) | -
CYOOm: cytochrome c oxidase mitochondrial | 4 Ferrocytochrome c [mitochondria] + 6 H [mitochondria] + O2 [mitochondria] => 6 H [cytosol] + 4 Ferricytochrome c [mitochondria] + 2 H2O [mitochondria] | several | 1.9.3.1 | YALI0E10144g and YALI0E12628g and YALI0E16709g and YALI0E19723g and YALI0F03201g and YALI0F03567g and YALI0F04103g and YALI0F04114g and cox1 [YalifMp03] and cox1-i7 [YalifMp05] and cox1-i5 [YalifMp06] and cox3 [YalifMp14] and cox2 [YalifMp18] | -
CYOR_u6m: ubiquinol 6 cytochrome c reductase | 2 Ferricytochrome c [mitochondria] + 1.5 H [mitochondria] + Ubiquinol 6 [mitochondria] => 1.5 H [cytosol] + 2 Ferrocytochrome c [mitochondria] + Ubiquinone 6 [mitochondria] | several | 1.10.2.2 | YALI0A02915g and YALI0A17468g and YALI0B01540g and YALI0C12210g and YALI0E34037g and YALI0F01771g and YALI0F08613g and YALI0F24673g and cob [YalifMp23] | -